Organism: Mus musculus (translated from human by orthology)

Regulation collected from pathway and interaction resources:
Phosphorylation at Thr546 by Cdk1 [HPRD, PhosphoSite, phosphoELM]
Phosphorylation at Ser608 by Nek6 [HPRD, PhosphoSite, SIGNOR, Sparser, phosphoELM; PMID 25247763, 21335236]
Phosphorylation at Ser612 by Cdk1 [HPRD, PhosphoSite, SIGNOR, Sparser, phosphoELM; PMID 21335236, 25247763]; Cdk2 [HPRD, PhosphoSite, phosphoELM]
Phosphorylation at Ser623 by Cdk1 [HPRD, PhosphoSite, SIGNOR, Sparser, phosphoELM; PMID 21335236, 25247763]
Phosphorylation at Thr670 by Cdk1 [HPRD, PhosphoSite, SIGNOR; PMID 21335236]
Phosphorylation at Ser839 by Nek6 [HPRD, PhosphoSite, SIGNOR, phosphoELM; PMID 21335236]

Target: Nup98
Identifier: Q6PFD9
Protein name: Nuclear pore complex protein Nup98-Nup96